Haloferax sp. Atlit-48N

Carbohydrate-active enzymes of this genome, by CAZy family (locus or protein name [GenBank protein]).
Taxonomy ID: 2077198
Lineage: cellular organisms; Archaea; Methanobacteriati; Methanobacteriota; Stenosarchaea group; Halobacteria; Halobacteriales; Haloferacaceae; Haloferax; unclassified Haloferax
Glycoside Hydrolases (GH) in 16 proteins; GlycosylTransferases (GT) in 25 proteins; Polysaccharide Lyases (PL) in 1 proteins; Carbohydrate Esterases (CE) in 2 proteins; Carbohydrate-Binding Modules (CBM) in 2 proteins

GH3
  DEQ67_012620 [XRJ19335.1]
  DEQ67_012625 [XRJ19336.1]
GH4
  DEQ67_018465 [XRJ22153.1]
GH13
  DEQ67_002930 [XRJ20293.1]
  DEQ67_008565 (MalA) [XRJ18583.1]
GH15
  DEQ67_016050 [XRJ21385.1]
  DEQ67_002925 [XRJ20292.1]
GH15+GH15
  DEQ67_008570 [XRJ18584.1]
GH28
  DEQ67_018375 [XRJ22137.1]
  DEQ67_019070 [XRJ21925.1]
GH42
  DEQ67_017075 (fragment) [XRJ21875.1]
GH51
  DEQ67_017965 [XRJ22058.1]
GH77
  DEQ67_008430 (MalQ) [XRJ18559.1]
GH93
  DEQ67_017960 [XRJ22057.1]
GH105
  DEQ67_019155 [XRJ21940.1]
GHnc
  DEQ67_012460 [XRJ19305.1]
GT2
  DEQ67_017335 [XRJ21628.1]
  DEQ67_007650 (AglG) [XRJ18408.1]
  DEQ67_007645 (AglI) [XRJ18407.1]
  DEQ67_004100 (AglD) [XRJ20520.1]
  DEQ67_003645 [XRJ20432.1]
  DEQ67_018550 [XRJ22169.1]
  DEQ67_007610 (AglJ) [XRJ21182.1]
  DEQ67_008085 [XRJ18493.1]
  DEQ67_007625 [XRJ21185.1]
  DEQ67_003980 [XRJ20496.1]
  DEQ67_012760 (Agl6) [XRJ19359.1]
GT4
  DEQ67_005920 [XRJ20861.1]
  DEQ67_005915 [XRJ20860.1]
  DEQ67_012785 (fragment) [XRJ19363.1]
  DEQ67_006475 [XRJ20964.1]
  DEQ67_012815 [XRJ21249.1]
  DEQ67_012805 [XRJ19366.1]
  DEQ67_004235 [XRJ20546.1]
  DEQ67_006795 [XRJ21200.1]
  DEQ67_012810 [XRJ19367.1]
  DEQ67_017410 [XRJ21643.1]
GT66
  DEQ67_007655 [XRJ18409.1]
GT75
  DEQ67_008535 [XRJ18578.1]
GT81
  DEQ67_003910 [XRJ20483.1]
GTnc
  DEQ67_017415 [XRJ21644.1]
CE8
  DEQ67_013790 [XRJ19548.1]
CE12
  DEQ67_002640 [XRJ20240.1]
CBM16+CBM16+CBM16
  DEQ67_019785 [XRJ22042.1]
CBM108+PL1
  DEQ67_018360 [XRJ22229.1]